Thyroid hormone biosynthesis in Marmota marmota marmota

Class: Hormone biosynthesis. Proteins placed by automatic annotation (unreviewed entries).

Member: NAD(P)H oxidase (H2O2-forming) (EC 1.6.3.1). Genes: DUOX1 (A0A8C5ZXX0)
  NADPH + O2 + H(+) = H2O2 + NADP(+) [RHEA:11260]
  NADH + O2 + H(+) = H2O2 + NAD(+) [RHEA:11264]
Member: NAD(P)H oxidase (H2O2-forming) (EC 1.6.3.1). Genes: DUOX2 (A0A8C5ZV43)
  NADH + O2 + H(+) = H2O2 + NAD(+) [RHEA:11264]
  NADPH + O2 + H(+) = H2O2 + NADP(+) [RHEA:11260]
Member: iodide peroxidase (EC 1.11.1.8). Genes: TPO (A0A8C6A778)
  [thyroglobulin]-3-iodo-L-tyrosine + iodide + H2O2 + H(+) = [thyroglobulin]-3,5-diiodo-L-tyrosine + 2 H2O [RHEA:48960]
  2 iodide + H2O2 + 2 H(+) = diiodine + 2 H2O [RHEA:23336]
  2 [thyroglobulin]-3,5-diiodo-L-tyrosine + H2O2 = [thyroglobulin]-L-thyroxine + [thyroglobulin]-dehydroalanine + 2 H2O [RHEA:48964]
  [thyroglobulin]-L-tyrosine + iodide + H2O2 + H(+) = [thyroglobulin]-3-iodo-L-tyrosine + 2 H2O [RHEA:48956]
  [thyroglobulin]-3-iodo-L-tyrosine + [thyroglobulin]-3,5-diiodo-L-tyrosine + H2O2 = [thyroglobulin]-3,3',5-triiodo-L-thyronine + [thyroglobulin]-dehydroalanine + 2 H2O [RHEA:48968]
